MapMan bin: Amino acid metabolism > biosynthesis > shikimate family > shikimate pathway > 3-dehydroquinate synthase
Species: Ananas comosus
Database: MapMan bin assignment (PLAZA 5.0)
Identifier: 4.1.5.1.2
Parent bin: Amino acid metabolism > biosynthesis > shikimate family > shikimate pathway

Genes assigned to this bin (1):
- LOC109729073 (3-dehydroquinate synthase, chloroplastic)
